Pathway: Glyoxylate and dicarboxylate metabolism - Vallitalea pronyensis
KEGG pathway vpy00630
Organism: Vallitalea pronyensis (Prokaryotes > Bacteria > Clostridia > Vallitalea)
Derived from the reference map by orthology, which does not show that the pathway is active here.
Class: Metabolism > Carbohydrate metabolism

Reactions
  Acetyl-CoA => Acetoacetyl-CoA. 2 Acetyl-CoA <=> CoA + Acetoacetyl-CoA (R00238, EC 2.3.1.9). Catalysed by acetyl-CoA C-acetyltransferase: HZI73_02155, HZI73_15720.
  (R)-3-Hydroxybutanoyl-CoA => Crotonoyl-CoA. (R)-3-Hydroxybutanoyl-CoA <=> Crotonoyl-CoA + H2O (R03027, EC 4.2.1.55). Catalysed by 3-hydroxybutyryl-CoA dehydratase: HZI73_19185.
  2-Phosphoglycolate => Glycolate. 2-Phosphoglycolate + H2O <=> Glycolate + Orthophosphate (R01334, EC 3.1.3.18). Catalysed by phosphoglycolate phosphatase: HZI73_09990.
  Glyoxylate + L-Glutamate => 2-Oxoglutarate + Glycine. Glycine + 2-Oxoglutarate <=> Glyoxylate + L-Glutamate (R00372, EC 2.6.1.44). Catalysed by alanine-glyoxylate transaminase / (R)-3-amino-2-methylpropionate-pyruvate transaminase: HZI73_11325.
  Glyoxylate => Glycine. L-Alanine + Glyoxylate <=> Pyruvate + Glycine (R00369, EC 2.6.1.44). Catalysed by alanine-glyoxylate transaminase / (R)-3-amino-2-methylpropionate-pyruvate transaminase: HZI73_11325.
  Glycine => L-Serine. 5,10-Methylenetetrahydrofolate + Glycine + H2O <=> Tetrahydrofolate + L-Serine (R00945, EC 2.1.2.1). Catalysed by glycine hydroxymethyltransferase: HZI73_15465.
  Glycine => Ammonia. Glycine + Tetrahydrofolate + NAD+ <=> 5,10-Methylenetetrahydrofolate + Ammonia + CO2 + NADH + H+ (R01221, EC 1.4.1.27). Catalysed by glycine cleavage system P protein (glycine dehydrogenase) subunit 1: gcvPA (HZI73_12900); glycine cleavage system P protein (glycine dehydrogenase) subunit 2: gcvPB (HZI73_12905); dihydrolipoyl dehydrogenase: lpdA (HZI73_07550), lpdA (HZI73_12910), HZI73_23290; glycine cleavage system T protein (aminomethyltransferase): gcvT (HZI73_12890); glycine cleavage system H protein: gcvH (HZI73_12895).
  Acetyl-CoA + Oxaloacetate <=> Citrate. Citrate + CoA <=> Acetyl-CoA + H2O + Oxaloacetate (R00351, EC 2.3.3.5). Catalysed by 2-methylcitrate synthase: HZI73_11690.
  Citrate <=> cis-Aconitate. Citrate <=> cis-Aconitate + H2O (R01325, EC 4.2.1.3). Catalysed by aconitate hydratase A / 2-methylisocitrate dehydratase: HZI73_11460.
  cis-Aconitate <=> Isocitrate. Isocitrate <=> cis-Aconitate + H2O (R01900, EC 4.2.1.3). Catalysed by aconitate hydratase A / 2-methylisocitrate dehydratase: HZI73_11460.
  L-Glutamate => L-threo-3-Methylaspartate. L-threo-3-Methylaspartate <=> L-Glutamate (R00262, EC 5.4.99.1). Catalysed by methylaspartate mutase sigma subunit: HZI73_09935; methylaspartate mutase epsilon subunit: HZI73_09945.
  L-threo-3-Methylaspartate => Mesaconate. L-threo-3-Methylaspartate <=> Mesaconate + Ammonia (R03696, EC 4.3.1.2). Catalysed by methylaspartate ammonia-lyase: HZI73_09950.
  Glycolaldehyde <=> Glycolate. Glycolaldehyde + NAD+ + H2O <=> Glycolate + NADH + H+ (R01333, EC 1.2.1.21). Catalysed by lactaldehyde dehydrogenase / glycolaldehyde dehydrogenase: aldA (HZI73_22080).
  L-Glutamate => L-Glutamine. ATP + L-Glutamate + Ammonia <=> ADP + Orthophosphate + L-Glutamine (R00253, EC 6.3.1.2). Catalysed by glutamine synthetase: glnA (HZI73_05035), glnA (HZI73_06620), HZI73_06630.
  L-Glutamine + 2-Oxoglutarate => L-Glutamate. 2 L-Glutamate + 2 Oxidized ferredoxin <=> L-Glutamine + 2-Oxoglutarate + 2 Reduced ferredoxin + 2 H+ (R00021, EC 1.4.7.1). Catalysed by glutamate synthase (ferredoxin): gltB (HZI73_18600).
  D-Glycerate => 2-Phospho-D-glycerate. D-Glycerate + ATP <=> 2-Phospho-D-glycerate + ADP (R08572, EC 2.7.1.165). Catalysed by glycerate 2-kinase: HZI73_16480, HZI73_18650.
  4-Hydroxy-2-oxoglutarate <=> Pyruvate + Glyoxylate (R00470, EC 4.1.3.42). Catalysed by 2-dehydro-3-deoxyphosphogluconate aldolase / (4S)-4-hydroxy-2-oxoglutarate aldolase: HZI73_07920, HZI73_11030, HZI73_24355.

Modules complete in this genome
  Glycine cleavage system (M00621)
